Folate metabolism (part 2 of 2)
Equus caballus pathway, WikiPathways WP176
This pathway was inferred from Homo sapiens pathway WP176.gpml (WP176_r142172) with a 85.0% conversion rate.
Classified as: folate metabolic pathway

- Zheng L et al. (2004) Apolipoprotein A-I is a selective target for myeloperoxidase-catalyzed oxidation and functional impairment in subjects with cardiovascular disease. J Clin Invest. PMID 15314690
- Wang LH et al. (2002) Thromboxane synthase: structure and function of protein and gene. Prostaglandins Other Lipid Mediat. PMID 12432933
- Grumolato L et al. (2008) Selenoprotein T is a PACAP-regulated gene involved in intracellular Ca2+ mobilization and neuroendocrine secretion. FASEB J. PMID 18198219
- Marnett LJ (1999) Lipid peroxidation-DNA damage by malondialdehyde. Mutat Res. PMID 10064852
- Nakamura MT et al. (2004) Structure, function, and dietary regulation of delta6, delta5, and delta9 desaturases. Annu Rev Nutr. PMID 15189125
- Needleman P et al. (1979) Triene prostaglandins: prostacyclin and thromboxane biosynthesis and unique biological properties. Proc Natl Acad Sci U S A. PMID 218223
- Houssa B et al. (1997) Cloning of a novel human diacylglycerol kinase (DGKtheta) containing three cysteine-rich domains, a proline-rich region, and a pleckstrin homology domain with an overlapping Ras-associating domain. J Biol Chem. PMID 9099683
- Eklund CM (2009) Proinflammatory cytokines in CRP baseline regulation. Adv Clin Chem. PMID 19803417
- Faust JR et al. (1979) Squalene synthetase activity in human fibroblasts: regulation via the low density lipoprotein receptor. Proc Natl Acad Sci U S A. PMID 228272
- Lijnen HR (2001) Elements of the fibrinolytic system. Ann N Y Acad Sci. PMID 11460480
- Saavedra WF et al. (2002) Imbalance between xanthine oxidase and nitric oxide synthase signaling pathways underlies mechanoenergetic uncoupling in the failing heart. Circ Res. PMID 11861418
- Anderson ME et al. (1982) Interconversion of leukotrienes catalyzed by purified gamma-glutamyl transpeptidase: concomitant formation of leukotriene D4 and gamma-glutamyl amino acids. Proc Natl Acad Sci U S A. PMID 6122208
- Maccarrone M et al. (2001) Vitamin E suppresses 5-lipoxygenase-mediated oxidative stress in peripheral blood mononuclear cells of hemodialysis patients regardless of administration route. Am J Kidney Dis. PMID 11325678
- Salem N Jr et al. (1999) In vivo conversion of linoleic acid to arachidonic acid in human adults. Prostaglandins Leukot Essent Fatty Acids. PMID 10471130
- Antonenkov VD et al. (1997) Substrate specificities of 3-oxoacyl-CoA thiolase A and sterol carrier protein 2/3-oxoacyl-CoA thiolase purified from normal rat liver peroxisomes. Sterol carrier protein 2/3-oxoacyl-CoA thiolase is involved in the metabolism of 2-methyl-branched fatty acids and bile acid intermediates. J Biol Chem. PMID 9325339
- Deo AK et al. (2008) Identification of human hepatic cytochrome p450 enzymes involved in the biotransformation of cholic and chenodeoxycholic acid. Drug Metab Dispos. PMID 18583509
- Cheng JB et al. (2003) Molecular genetics of 3beta-hydroxy-Delta5-C27-steroid oxidoreductase deficiency in 16 patients with loss of bile acid synthesis and liver disease. J Clin Endocrinol Metab. PMID 12679481
- Hoey L et al. (2009) Studies of biomarker responses to intervention with riboflavin: a systematic review. Am J Clin Nutr. PMID 19403631
- Köhrle J et al. (2005) Selenium, the thyroid, and the endocrine system. Endocr Rev. PMID 16174820
- Arbogast S et al. (2009) Oxidative stress in SEPN1-related myopathy: from pathophysiology to treatment. Ann Neurol. PMID 19557870
- Schäfer M et al. (2008) Oxidative stress in normal and impaired wound repair. Pharmacol Res. PMID 18617006
- Amaral JD et al. (2009) p53 and the regulation of hepatocyte apoptosis: implications for disease pathogenesis. Trends Mol Med. PMID 19822456
- Kovacs E (2005) The serum levels of soluble intercellular adhesion molecule-1 (sICAM-1) and soluble gp130 (sgp130) in different tumour stages. Correlation between the two parameters in progression of malignancy. Biomed Pharmacother. PMID 16202558
- Vladimir Kery et al. (1998) Binding of Pyridoxal 5'-Phosphate to the Heme Protein Human Cystathionine -Synthase Biochemistry..
- Tomohiro S et al. (2008) Purification and characterization of human phosphatidylserine synthase 1 and 2. Biochem J. PMID 19014349
- Bleys J et al. (2007) Serum selenium and diabetes in U.S. adults. Diabetes Care. PMID 17392543
- Goetzl EJ et al. (1979) Generation of unique mono-hydroxy-eicosatetraenoic acids from arachidonic acid by human neutrophils. J Exp Med. PMID 458381
- Kilpatrick L et al. (1991) Inhibition of human neutrophil superoxide generation by alpha 1-antichymotrypsin. J Immunol. PMID 1848582
- Levin G et al. (2002) Differential metabolism of dihomo-gamma-linolenic acid and arachidonic acid by cyclo-oxygenase-1 and cyclo-oxygenase-2: implications for cellular synthesis of prostaglandin E1 and prostaglandin E2. Biochem J. PMID 11939906
- Schnedl WJ et al. . PMID 11307174
- Bütikofer P et al. (1993) Generation of phosphatidic acid during calcium-loading of human erythrocytes. Evidence for a phosphatidylcholine-hydrolyzing phospholipase D. Eur J Biochem. PMID 8386626
- Ellis E et al. (1998) Bile acid synthesis in primary cultures of rat and human hepatocytes. Hepatology. PMID 9462665
- Petersen Shay K et al. (2008) Is alpha-lipoic acid a scavenger of reactive oxygen species in vivo? Evidence for its initiation of stress signaling pathways that promote endogenous antioxidant capacity. IUBMB Life.. PMID 18409172
- Bertran N et al. (2005) Diet and lifestyle are associated with serum C-reactive protein concentrations in a population-based study. J Lab Clin Med. PMID 15668660
- Bailey SW et al. (2009) The extremely slow and variable activity of dihydrofolate reductase in human liver and its implications for high folic acid intake. Proc Natl Acad Sci U S A. PMID 19706381
- Watanabe K (2002) Prostaglandin F synthase. Prostaglandins Other Lipid Mediat. PMID 12432932
- Matsukura S et al. (2006) Synthetic double-stranded RNA induces multiple genes related to inflammation through Toll-like receptor 3 depending on NF-kappaB and/or IRF-3 in airway epithelial cells. Clin Exp Allergy. PMID 16911361
- Scheurig AC et al. (2008) Association between the intake of vitamins and trace elements from supplements and C-reactive protein: results of the MONICA/KORA Augsburg study. Eur J Clin Nutr. PMID 17311055
- Sica A et al. (1992) The c-rel protooncogene product c-Rel but not NF-kappa B binds to the intronic region of the human interferon-gamma gene at a site related to an interferon-stimulable response element. Proc Natl Acad Sci U S A. PMID 1542667
- Arnér ES et al. (1996) Efficient reduction of lipoamide and lipoic acid by mammalian thioredoxin reductase. Biochem Biophys Res Commun. PMID 8769129
- Shigenaga MK et al. (1989) Urinary 8-hydroxy-2'-deoxyguanosine as a biological marker of in vivo oxidative DNA damage. Proc Natl Acad Sci U S A. PMID 2602371
- (1998) Food and Nutrition Board, Institute of Medicine. Vitamin B6. Dietary Reference Intakes: Thiamin, Riboflavin, Niacin, Vitamin B6, Vitamin B12, Pantothenic Acid, Biotin, and Choline. Washington D.C.: National Academies Press.
- Eberhardt C et al. (1997) Human lysophosphatidic acid acyltransferase. cDNA cloning, expression, and localization to chromosome 9q34.3. J Biol Chem. PMID 9242711
- Lavie CJ et al. (2009) Omega-3 polyunsaturated fatty acids and cardiovascular diseases. J Am Coll Cardiol. PMID 19660687
- Adams RL et al. (2009) Review article: Coagulation cascade and therapeutics update: relevance to nephrology. Part 1: Overview of coagulation, thrombophilias and history of anticoagulants. Nephrology (Carlton). PMID 19674315
- Yamaoka S et al. (2004) Expression cloning of a human cDNA restoring sphingomyelin synthesis and cell growth in sphingomyelin synthase-defective lymphoid cells. J Biol Chem. PMID 14976195
- Kainou T et al. (1999) Identification of the GGPS1 genes encoding geranylgeranyl diphosphate synthases from mouse and human. Biochim Biophys Acta. PMID 10101267
- Jeong D et al. (2002) Selenoprotein W is a glutathione-dependent antioxidant in vivo. FEBS Lett. PMID 12062442
- Jackowski S et al. (2005) CTP: Phosphocholine cytidylyltransferase: paving the way from gene to membrane. J Biol Chem. PMID 15536089
- Minkes M et al. (1977) Cyclic adenosine 3',5'-monophosphate inhibits the availability of arachidonate to prostaglandin synthetase in human platelet suspensions. J Clin Invest. PMID 190267
- Schumm K et al. (2006) Regulation of p53 tumour suppressor target gene expression by the p52 NF-kappaB subunit. EMBO J. PMID 16990795
- Doo YC et al. (2005) Associations between C-reactive protein and circulating cell adhesion molecules in patients with unstable angina undergoing coronary intervention and their clinical implication. Clin Cardiol. PMID 15704532
- Guzik TJ et al. (2003) Nitric oxide and superoxide in inflammation and immune regulation. J Physiol Pharmacol.. PMID 14726604
- Traber MG (2007) Vitamin E regulatory mechanisms. Annu Rev Nutr. PMID 17439363
- Nitahara Y et al. (1999) Purification and characterization of rat sterol 14-demethylase P450 (CYP51) expressed in Escherichia coli. J Biochem. PMID 10544287
- Paz K et al. (1997) A molecular basis for insulin resistance. Elevated serine/threonine phosphorylation of IRS-1 and IRS-2 inhibits their binding to the juxtamembrane region of the insulin receptor and impairs their ability to undergo insulin-induced tyrosine phosphorylation. J Biol Chem. PMID 9368067
- Wilson A, Platt R, Wu Q, Leclerc D, Christensen B, Yang H, Gravel RA, Rozen R (1999) A common variant in methionine synthase reductase combined with low cobalamin (vitamin B12) increases risk for spina bifida. Molecular genetics and metabolism. PMID 10444342
- May JM et al. (1997) Reduction of dehydroascorbate to ascorbate by the selenoenzyme thioredoxin reductase. J Biol Chem. PMID 9278416
- Basu S (2008) F2-isoprostanes in human health and diseases: from molecular mechanisms to clinical implications. Antioxid Redox Signal. PMID 18522490
- http://lpi.oregonstate.edu/infocenter/vitamins/vitaminB6/ Vitamin B 6 Linus Paulin institute.
- Kamagate A et al. (2008) FoxO1 integrates insulin signaling to VLDL production. Cell Cycle. PMID 18927507
- Kwak SE et al. (2009) Pyridoxine 5'-phosphate oxidase, not pyridoxal kinase, involves in long-term potentiation induction in the rat dentate gyrus. Hippocampus. PMID 18680158
- Bakovic M et al. (2007) Metabolic and molecular aspects of ethanolamine phospholipid biosynthesis: the role of CTP:phosphoethanolamine cytidylyltransferase (Pcyt2). Biochem Cell Biol. PMID 17612623
- Kryukov GV et al. (2003) Characterization of mammalian selenoproteomes. Science. PMID 12775843
- Finkelstein JD (1998) The metabolism of homocysteine: pathways and regulation. Eur J Pediatr. PMID 9587024
- Simmons DL et al. (2004) Cyclooxygenase isozymes: the biology of prostaglandin synthesis and inhibition. Pharmacol Rev. PMID 15317910
- Ye Y et al. (2004) A membrane protein complex mediates retro-translocation from the ER lumen into the cytosol. Nature. PMID 15215856
- Chen D et al. (2006) Identification and functional characterization of hCLS1, a human cardiolipin synthase localized in mitochondria. Biochem J. PMID 16716149
- Momoi T et al. (1982) Substrate-specificities of acid and alkaline ceramidases in fibroblasts from patients with Farber disease and controls. Biochem J. PMID 6814427
- Okuma M et al. (1973) Enzymic studies on phosphatidic acid synthesis in human platelets. Blood. PMID 4690137
- Videla LA et al. (2006) Insulin resistance and oxidative stress interdependency in non-alcoholic fatty liver disease. Trends Mol Med. PMID 17049925
- Hoey L et al. (2009) Studies of biomarker responses to intervention with vitamin B-12: a systematic review of randomized controlled trials. Am J Clin Nutr. PMID 19403638
- Hammarström S (1983) Leukotrienes. Annu Rev Biochem. PMID 6311078
- Giera M et al. (2008) Lathosterol side chain amides: a new class of human lathosterol oxidase inhibitors. Steroids. PMID 18164739
- Hoyos B et al. (1989) Kappa B-specific DNA binding proteins: role in the regulation of human interleukin-2 gene expression. Science. PMID 2497518
- Wu D et al. (1998) Age-associated increase in PGE2 synthesis and COX activity in murine macrophages is reversed by vitamin E. Am J Physiol. PMID 9730949
- Ben van Ommen et al. (2008) A network biology model of micronutrient related health Br J Nutr. PMID 18598592
- Liu YY et al. (1999) Expression of glucosylceramide synthase, converting ceramide to glucosylceramide, confers adriamycin resistance in human breast cancer cells. J Biol Chem. PMID 9873062
- Mamalakis G et al. (1998) Anxiety and adipose essential fatty acid precursors for prostaglandin E1 and E2. J Am Coll Nutr. PMID 9627909
- Das UN (2003) Folic acid says NO to vascular diseases. Nutrition. PMID 12831960
- Hiscott J et al. (1993) Characterization of a functional NF-kappa B site in the human interleukin 1 beta promoter: evidence for a positive autoregulatory loop. Mol Cell Biol. PMID 8413223
- White BA et al. (1981) Cofactor requiremets for 7 alpha-dehydroxylation of cholic and chenodeoxycholic acid in cell extracts of the intestinal anaerobic bacterium, Eubacterium species V.P.I. 13708. J Lipid Res. PMID 7276750
- http://lpi.oregonstate.edu/infocenter/vitamins/fa/ Folic acid Linus Pauling Institute.
- Molnár I et al. (2002) Inhibition of type 2,5'-deiodinase by tumor necrosis factor alpha, interleukin-6 and interferon gamma in human thyroid tissue. Immunol Lett. PMID 11716958
- Cipollone F et al. (2008) Cyclooxygenase and prostaglandin synthases in atherosclerosis: recent insights and future perspectives. Pharmacol Ther. PMID 18420277
- Zamocky M et al. (2008) Evolution of catalases from bacteria to humans. Antioxid Redox Signal. PMID 18498226
- Bills TK et al. (1977) Selective release of archidonic acid from the phospholipids of human platelets in response to thrombin. J Clin Invest. PMID 874074
- Puig-Kröger A et al. (2009) Folate receptor beta is expressed by tumor-associated macrophages and constitutes a marker for M2 anti-inflammatory/regulatory macrophages. Cancer Res. PMID 19951991
- Whanger PD (2000) Selenoprotein W: a review. Cell Mol Life Sci. PMID 11215511
- Heirman I et al. (2006) Blocking tumor cell eicosanoid synthesis by GP x 4 impedes tumor growth and malignancy. Free Radic Biol Med. PMID 16413410
- Shimojo T et al. (1976) Sphingolipid base metabolism. Stereospecific uptake of proton in the enzymatic conversion of sphinganine 1-phosphate to ethanolamine 1-phosphate. J Biol Chem. PMID 932041
- Yasutomi M et al. (2005) Erythromycin differentially inhibits lipopolysaccharide- or poly(I:C)-induced but not peptidoglycan-induced activation of human monocyte-derived dendritic cells. J Immunol. PMID 16339544
- Fowler B. (2005) Homocysteine: overview of biochemistry, molecular biology, and role in disease processes. Semin Vasc Med. PMID 16047261
- Draus E et al. (1990) Isolation and characterization of the human liver ethanolamine kinase. Biochim Biophys Acta. PMID 2167130
- Remoli ME et al. (2007) NF-{kappa}B is required for STAT-4 expression during dendritic cell maturation. J Leukoc Biol. PMID 17046972
- Denis D et al. (1982) Synthesis and biological activities of leukotriene F4 and leukotriene F4 sulfone. Prostaglandins.. PMID 6300970
- Papp LV et al. (2007) From selenium to selenoproteins: synthesis, identity, and their role in human health. Antioxid Redox Signal. PMID 17508906
- Verrax J et al. (2008) The controversial place of vitamin C in cancer treatment. Biochem Pharmacol. PMID 18938145
- Esmon CT (2000) Does inflammation contribute to thrombotic events? Haemostasis. PMID 11251339
- Morrow JD et al. (1996) The isoprostanes. Current knowledge and directions for future research. Biochem Pharmacol.. PMID 8534261
- Basu S. (2004) Isoprostanes: novel bioactive products of lipid peroxidation. Free Radic Res.. PMID 15104204
- Gao Y et al. (2006) Activation of the selenoprotein SEPS1 gene expression by pro-inflammatory cytokines in HepG2 cells. Cytokine. PMID 16574427
- Selhub J. (1999) Homocysteine metabolism. Annu Rev Nutr.. PMID 10448523
- Cali JJ et al. (1991) Characterization of human sterol 27-hydroxylase. A mitochondrial cytochrome P-450 that catalyzes multiple oxidation reaction in bile acid biosynthesis. J Biol Chem. PMID 1708392
- Lykidis A et al. (1997) The role of CDP-diacylglycerol synthetase and phosphatidylinositol synthase activity levels in the regulation of cellular phosphatidylinositol content. J Biol Chem. PMID 9407135
- Stoffel W et al. . PMID 4386961
- Sakurai T et al. (1996) Phospholipase A(2) activity in non-glycated and glycated low density lipoproteins. Biochim Biophys Acta. PMID 8652655
- Paul P et al. (1996) Purification and characterization of UDP-glucose:ceramide glucosyltransferase from rat liver Golgi membranes. J Biol Chem. PMID 8567691
- Isseroff RR et al. . PMID 2448410
- Lu B et al. (2006) Cloning and characterization of a cDNA encoding human cardiolipin synthase (hCLS1). J Lipid Res. PMID 16547353
- Peters-Golden M et al. (2003) 5-lipoxygenase and FLAP. Prostaglandins Leukot Essent Fatty Acids. PMID 12895592
- Feng Q et al. (2009) Human S-adenosylhomocysteine hydrolase: common gene sequence variation and functional genomic characterization. J Neurochem. PMID 19619139
- Penning TM et al. (2004) Structure-function of human 3 alpha-hydroxysteroid dehydrogenases: genes and proteins. Mol Cell Endocrinol. PMID 15026176
- Johnson MR et al. (1989) Radioassay of bile acid coenzyme A:glycine/taurine: N-acyltransferase using an n-butanol solvent extraction procedure. Anal Biochem. PMID 2610352
- Fernandes-Costa F: Metz J. (1982) Vitamin B12 binders (transcobalamins) in serum. Crit Rev Clin Lab Sci.. PMID 6295699
- WikiPathways Selenoproteins http://www.wikipathways.org/index.php/Pathway:Homo_sapiens:Selenoproteins.
- Guimarães MJ et al. (1996) Identification of a novel selD homolog from eukaryotes, bacteria, and archaea: is there an autoregulatory mechanism in selenocysteine metabolism? Proc Natl Acad Sci U S A. PMID 8986768
- Guan ZZ et al. (1999) Activity of phosphatidylethanolamine-N-methyltransferase in brain affected by Alzheimer's disease. Neurochem Int. PMID 10100195
- Lu J et al. (2009) Selenoproteins. J Biol Chem. PMID 18757362
- Semnani RT et al. (2008) Inhibition of TLR3 and TLR4 function and expression in human dendritic cells by helminth parasites. Blood. PMID 18541719
- Bierbach H (1980) Studies on long chain fatty acid:CoA ligase from human small intestine. Gut. PMID 7429333
- Lykidis A et al. (2001) Overexpression of a mammalian ethanolamine-specific kinase accelerates the CDP-ethanolamine pathway. J Biol Chem. PMID 11044454
- Bjørke Monsen AL et al. (2001) Determinants of cobalamin status in newborns. Pediatrics. PMID 11533328
- Brigelius-Flohé R (2006) Glutathione peroxidases and redox-regulated transcription factors. Biol Chem. PMID 17081103
- Imai H et al. (1998) Suppression of leukotriene formation in RBL-2H3 cells that overexpressed phospholipid hydroperoxide glutathione peroxidase. J Biol Chem. PMID 9442035
- Ferré P (2004) The biology of peroxisome proliferator-activated receptors: relationship with lipid metabolism and insulin sensitivity. Diabetes. PMID 14749265
- Weisel JW (2005) Fibrinogen and fibrin. Adv Protein Chem. PMID 15837518
- Laden BP et al. (2000) Cloning, heterologous expression, and enzymological characterization of human squalene monooxygenase. Arch Biochem Biophys. PMID 10666321
- Mancini JA et al. (1993) 5-lipoxygenase-activating protein is an arachidonate binding protein. FEBS Lett. PMID 8440384
- Witkowska AM et al. (2003) A study on soluble intercellular adhesion molecule-1 and selenium in patients with rheumatoid arthritis complicated by vasculitis. Clin Rheumatol. PMID 14677018
- Baumruker T et al. (2005) The role of sphingosine and ceramide kinases in inflammatory responses. Immunol Lett. PMID 15585321
- Itabe H (2009) Oxidative modification of LDL: its pathological role in atherosclerosis. Clin Rev Allergy Immunol. PMID 18987785
- Shen W et al. (2008) Inhibition of TLR activation and up-regulation of IL-1R-associated kinase-M expression by exogenous gangliosides. J Immunol. PMID 18354163
- Ma Y et al. (2008) Association between dietary fiber and markers of systemic inflammation in the Women's Health Initiative Observational Study. Nutrition. PMID 18562168
- Collart MA et al. (1990) Regulation of tumor necrosis factor alpha transcription in macrophages: involvement of four kappa B-like motifs and of constitutive and inducible forms of NF-kappa B. Mol Cell Biol. PMID 2181276
- Bose R et al. (2000) Measurement of ceramide synthase activity. Methods Enzymol. PMID 10914032
- Goriely S et al. (2006) Interferon regulatory factor 3 is involved in Toll-like receptor 4 (TLR4)- and TLR3-induced IL-12p35 gene activation. Blood. PMID 16219795
- Singh S et al. (2007) Properties of an unusual heme cofactor in PLP-dependent cystathionine beta-synthase. Nat Prod Rep. PMID 17534535
- Gustafsson J (1985) Bile acid synthesis during development. Mitochondrial 12 alpha-hydroxylation in human fetal liver. J Clin Invest. PMID 3919061
- Yun J et al. (2009) Associations of plasma homocysteine level with brachial-ankle pulse wave velocity, LDL atherogenicity, and inflammation profile in healthy men. Nutr Metab Cardiovasc Dis. PMID 19854035
- Hussein O et al. (1997) Dietary selenium increases cellular glutathione peroxidase activity and reduces the enhanced susceptibility to lipid peroxidation of plasma and low-density lipoprotein in kidney transplant recipients. Transplantation. PMID 9075838
- Denis D et al. (1982) Synthesis and biological activities of leukotriene F4 and leukotriene F4 sulfone Prostaglandins.. PMID 6300970
- Serhan CN (1997) Lipoxins and novel aspirin-triggered 15-epi-lipoxins (ATL): a jungle of cell-cell interactions or a therapeutic opportunity? Prostaglandins. PMID 9112289
- Cuebas DA et al. (2002) The role of alpha-methylacyl-CoA racemase in bile acid synthesis. Biochem J. PMID 11964182
- Wilson A et al. (1999) Molecular basis for methionine synthase reductase deficiency in patients belonging to the cblE complementation group of disorders in folate/cobalamin metabolism. Hum Mol Genet. PMID 10484769
- Moreno JJ (2009) New aspects of the role of hydroxyeicosatetraenoic acids in cell growth and cancer development. Biochem Pharmacol. PMID 18761324
- Kryukov GV et al. (2002) Selenoprotein R is a zinc-containing stereo-specific methionine sulfoxide reductase. Proc Natl Acad Sci U S A.. PMID 11929995
- Jiang LL et al. (1997) Physiological role of D-3-hydroxyacyl-CoA dehydratase/D-3-hydroxyacyl-CoA dehydrogenase bifunctional protein. J Biochem. PMID 9133619
- Shields DJ et al. (2003) Membrane topography of human phosphatidylethanolamine N-methyltransferase. J Biol Chem. PMID 12431977
- Schnurr K et al. (1996) The selenoenzyme phospholipid hydroperoxide glutathione peroxidase controls the activity of the 15-lipoxygenase with complex substrates and preserves the specificity of the oxygenation products. J Biol Chem. PMID 8617728
- Hesse-Bähr K et al. (2000) The influence of the cytokines Il-1beta and INFgamma on the expression of selenoproteins in the human hepatocarcinoma cell line HepG2. Biofactors. PMID 10705969
- Goldstein JL et al. (1973) Familial hypercholesterolemia: identification of a defect in the regulation of 3-hydroxy-3-methylglutaryl coenzyme A reductase activity associated with overproduction of cholesterol. Proc Natl Acad Sci U S A. PMID 4355366
- Proctor PH. (1996) Free radicals, uric acid, and human disease. Free Radic Biol Med.. PMID 8846925
- Erickson SK et al. (1981) Cholesterol 7 alpha-hydroxylase from human liver: partial purification and reconstruction into defined phospholipid-cholesterol vesicles. J Lipid Res. PMID 7288293
- . PMID 8301225
- Waterham HR et al. (1998) Smith-Lemli-Opitz syndrome is caused by mutations in the 7-dehydrocholesterol reductase gene. Am J Hum Genet. PMID 9683613
- Bohnenkamp HR et al. (2007) Synergism of Toll-like receptor-induced interleukin-12p70 secretion by monocyte-derived dendritic cells is mediated through p38 MAPK and lowers the threshold of T-helper cell type 1 responses. Cell Immunol. PMID 17927969
- Skacel N et al. (2005) Identification of amino acids required for the functional up-regulation of human dihydrofolate reductase protein in response to antifolate Treatment. J Biol Chem. PMID 15817466
- Ho TC et al. (2008) 15-deoxy-Delta(12,14)-prostaglandin J2 induces vascular endothelial cell apoptosis through the sequential activation of MAPKS and p53. J Biol Chem. PMID 18718914
- Ho AW et al. (2008) Tumor necrosis factor-alpha up-regulates the expression of CCL2 and adhesion molecules of human proximal tubular epithelial cells through MAPK signaling pathways. Immunobiology. PMID 18656701
- Leclerc D et al. (1998) Cloning and mapping of a cDNA for methionine synthase reductase, a flavoprotein defective in patients with homocystinuria. Proc Natl Acad Sci U S A. PMID 9501215
- Nava VE et al. (2000) Functional characterization of human sphingosine kinase-1. FEBS Lett. PMID 10802064
- Zhang C et al. (2001) Homocysteine induces programmed cell death in human vascular endothelial cells through activation of the unfolded protein response. J Biol Chem. PMID 11447214
- Gao Y et al. (2004) Regulation of the selenoprotein SelS by glucose deprivation and endoplasmic reticulum stress - SelS is a novel glucose-regulated protein. FEBS Lett. PMID 15063746
- Xie S et al. (2001) Reactive oxygen species-induced phosphorylation of p53 on serine 20 is mediated in part by polo-like kinase-3. J Biol Chem. PMID 11447225
- Johnson J et al. (2007) Protein kinase Calpha is involved in interferon regulatory factor 3 activation and type I interferon-beta synthesis. J Biol Chem. PMID 17296604
- Correa-Cerro LS et al. (2005) 3beta-hydroxysterol Delta7-reductase and the Smith-Lemli-Opitz syndrome. Mol Genet Metab. PMID 15670717
- Banning A et al. (2008) GPx2 counteracts PGE2 production by dampening COX-2 and mPGES-1 expression in human colon cancer cells. Antioxid Redox Signal. PMID 18479189
- Johnsen IB et al. (2006) Toll-like receptor 3 associates with c-Src tyrosine kinase on endosomes to initiate antiviral signaling. EMBO J. PMID 16858407
- Bowser PA et al. (1978) Sphingomyelinase in pig and human epidermis. J Invest Dermatol. PMID 25935
- Karpe F et al. (2007) Removal of triacylglycerols from chylomicrons and VLDL by capillary beds: the basis of lipoprotein remnant formation. Biochem Soc Trans. PMID 17511631
- Ben Jilani KE et al. (2007) Overexpression of selenoprotein H reduces Ht22 neuronal cell death after UVB irradiation by preventing superoxide formation. Int J Biol Sci. PMID 17389926
- Lucock M (2000) Folic acid: nutritional biochemistry, molecular biology, and role in disease processes. Mol Genet Metab. PMID 11001804
- Sandrine A et al. (2009) Selenoproteins and protection against oxidative stress: selenoprotein N as a novel player at the crossroads of redox signalling and calcium homeostasis. Antioxid Redox Signal. PMID 19769461
- Leung DW et al. (1998) Molecular cloning of two alternatively spliced forms of human phosphatidic acid phosphatase cDNAs that are differentially expressed in normal and tumor cells. DNA Cell Biol. PMID 9570154
- Selhub J. (1999) Homocysteine metabolism. Annu Rev Nutr. PMID 10448523
- Vásquez-Vivar J (2009) Tetrahydrobiopterin, superoxide, and vascular dysfunction. Free Radic Biol Med. PMID 19628033
- Jakubowski H (2004) Molecular basis of homocysteine toxicity in humans. Cell Mol Life Sci. PMID 14999406
- Franken PA et al. (1992) Purification and characterization of a mutant human platelet phospholipase A2 expressed in Escherichia coli. Cleavage of a fusion protein with cyanogen bromide. Eur J Biochem. PMID 1730245
- Holleran WM et al. . PMID 2246616
- Yamashita S et al. (1973) Acyl-donor specificities of partially purified 1-acylglycerophosphate acyltransferase, 2-acylglycerophosphate acyltransferase and 1-acylglycerophosphorylcholine acyltransferase from rat-liver microsomes. Eur J Biochem. PMID 4774123
- Pesch J et al. (1996) Repression of interleukin-2 and interleukin-4 promoters by tumor suppressor protein p53. J Interferon Cytokine Res. PMID 8877730
- Powis G et al. (2001) Properties and biological activities of thioredoxins. Annu Rev Pharmacol Toxicol. PMID 11264458
- Abello N et al. (2009) Protein tyrosine nitration: selectivity, physicochemical and biological consequences, denitration, and proteomics methods for the identification of tyrosine-nitrated proteins. J Proteome Res. PMID 19415921
- Murakami M et al. (2002) Prostaglandin E synthase. Prostaglandins Other Lipid Mediat. PMID 12432931
- Lu C et al. (2006) Identification and characterization of selenoprotein K: an antioxidant in cardiomyocytes. FEBS Lett.. PMID 16962588
- Panee J et al. . PMID 17526492
- Lööf L et al. (1978) Enzymatic sulphation of bile salts in human liver. Biochim Biophys Acta. PMID 698243
- Choi SW et al. (2000) Folate and carcinogenesis: an integrated scheme. J Nutr. PMID 10720158
- Leonard S et al. (1986) Localization of the gene encoding 3-hydroxy-3-methylglutaryl-coenzyme A synthase to human chromosome 5. Proc Natl Acad Sci U S A. PMID 2870496
- Whitaker MO et al. (1979) Triene prostaglandins: prostaglandin D3 and icosapentaenoic acid as potential antithrombotic substances. Proc Natl Acad Sci U S A. PMID 230492
- Manieri W et al. (2007) Human glycinamide ribonucleotide transformylase: active site mutants as mechanistic probes. Biochemistry. PMID 17198385
- Betsholtz IH et al. (1995) Cytochrome P450 CYP27-catalyzed oxidation of C27-steroid into C27-acid. J Steroid Biochem Mol Biol. PMID 7577714
- Molnar J et al. (2008) Serum selenium concentrations correlate significantly with inflammatory biomarker high-sensitive CRP levels in Hungarian gestational diabetic and healthy pregnant women at mid-pregnancy. Biol Trace Elem Res. PMID 17960332
- Evans P et al. (1999) Free radicals and hearing. Cause, consequence, and criteria. Ann N Y Acad Sci. PMID 10842581
- Gladyshev VN et al. (1998) A new human selenium-containing protein. Purification, characterization, and cDNA sequence. J Biol Chem. PMID 9535873
- Schaap D et al. (1990) Purification, cDNA-cloning and expression of human diacylglycerol kinase. FEBS Lett. PMID 2175712
- Traupe H et al. (2000) The Conradi-Hünermann-Happle syndrome is caused by mutations in the gene that encodes a 8- 7 sterol isomerase and is biochemically related to the CHILD syndrome. Eur J Dermatol. PMID 10980461
- Baker CH et al. (1995) Molecular cloning of the human gene encoding lanosterol synthase from a liver cDNA library. Biochem Biophys Res Commun. PMID 7639730
- Lu C et al. (2006) Identification and characterization of selenoprotein K: an antioxidant in cardiomyocytes. FEBS Lett. PMID 16962588
- Schöneich C (2005) Methionine oxidation by reactive oxygen species: reaction mechanisms and relevance to Alzheimer's disease. Biochim Biophys Acta. PMID 15680219
- Sala A et al. (1990) Leukotriene E4 elimination and metabolism in normal human subjects. J Biol Chem. PMID 2174886
- Glickman JF et al. (2007) Farnesyl pyrophosphate synthase: real-time kinetics and inhibition by nitrogen-containing bisphosphonates in a scintillation assay. Assay Drug Dev Technol. PMID 17477829
- Santhanam U et al. (1991) Repression of the interleukin 6 gene promoter by p53 and the retinoblastoma susceptibility gene product. Proc Natl Acad Sci U S A. PMID 1652755
- Schwarz M et al. (2000) The bile acid synthetic gene 3beta-hydroxy-Delta(5)-C(27)-steroid oxidoreductase is mutated in progressive intrahepatic cholestasis. J Clin Invest. PMID 11067870
- Ahlberg J et al. (1979) Hepatic cholesterol metabolism in normo- and hyperlipidemic patients with cholesterol gallstones. J Lipid Res. PMID 374662
- Niwa Y et al. (1986) Phospholipid transmethylation and choline phosphotransferase in microsomal fraction of human diseased liver. J Hepatol. PMID 3013986
- Olivier LM et al. (1999) Characterization of phosphomevalonate kinase: chromosomal localization, regulation, and subcellular targeting. J Lipid Res. PMID 10191291
- Abate A et al. (2000) Synergistic inhibition of cyclooxygenase-2 expression by vitamin E and aspirin. Free Radic Biol Med. PMID 11121721
- Ferguson AD et al. (2006) NMR structures of the selenoproteins Sep15 and SelM reveal redox activity of a new thioredoxin-like family. J Biol Chem. PMID 16319061
- Araya Z et al. (1999) 6alpha-hydroxylation of taurochenodeoxycholic acid and lithocholic acid by CYP3A4 in human liver microsomes. Biochim Biophys Acta. PMID 10216279
- Shchedrina VA et al. (2009) Structure-function relationships, physiological roles and evolution of mammalian ER-resident selenoproteins. Antioxid Redox Signal. PMID 19747065
- Zhao R et al. (2008) The proton-coupled folate transporter: impact on pemetrexed transport and on antifolates activities compared with the reduced folate carrier. Mol Pharmacol. PMID 18524888
- Paradisi G et al. (2004) Endothelial function in post-menopausal women: effect of folic acid supplementation. Hum Reprod. PMID 15016776
- Setty BN et al. (1985) Formation of 11-hydroxyeicosatetraenoic acid and 15-hydroxyeicosatetraenoic acid in human umbilical arteries is catalyzed by cyclooxygenase. Biochim Biophys Acta. PMID 3918580
- Becker BF (1993) Towards the physiological function of uric acid. Free Radic Biol Med. PMID 8325534
- Son YH et al. (2008) Roles of MAPK and NF-kappaB in interleukin-6 induction by lipopolysaccharide in vascular smooth muscle cells. J Cardiovasc Pharmacol. PMID 18209571
- Dubois RN et al. (1998) Cyclooxygenase in biology and disease. FASEB J. PMID 9737710
- https://analysis.ingenuity.com/ Arachidonic Acid Metabolism Ingenuity sofware.
- Pyne S et al. (2000) Sphingosine 1-phosphate signalling in mammalian cells. Biochem J. PMID 10880336
- Taki T et al. (1981) Phospholipase D from rat brain. Methods Enzymol. PMID 7278682
- Izzo AA et al. (2009) Basal and Fasting/Refeeding-regulated Tissue Levels of Endogenous PPAR-alpha Ligands in Zucker Rats. Obesity (Silver Spring). PMID 19521349
- Spassieva S et al. . PMID 16951403
- Galton DJ (1968) Lipogenesis in human adipose tissue. J Lipid Res. PMID 5637427
- Kalpakcioglu B et al. (2008) The interrelation of glutathione reductase, catalase, glutathione peroxidase, superoxide dismutase, and glucose-6-phosphate in the pathogenesis of rheumatoid arthritis. Clin Rheumatol. PMID 17912575
- Peters KL et al. (2002) IRF-3-dependent, NFkappa B- and JNK-independent activation of the 561 and IFN-beta genes in response to double-stranded RNA. Proc Natl Acad Sci U S A. PMID 11972054
- Clifton PM et al. (1985) Effects of serum amyloid A protein (SAA) on composition, size, and density of high density lipoproteins in subjects with myocardial infarction. J Lipid Res. PMID 4086942
- Pedretti A et al. (2008) Homology modelling of human DHCR24 (seladin-1) and analysis of its binding properties through molecular docking and dynamics simulations. Steroids. PMID 18394665
- Inoue T et al. (2003) Mechanism of metal activation of human hematopoietic prostaglandin D synthase. Nat Struct Biol. PMID 12627223